Tetrahydrofolate biosynthesis in Wenjunlia vitaminophila

Class: Cofactor biosynthesis. Proteins placed by automatic annotation (unreviewed entries).

Sub-pathway: 2-amino-4-hydroxy-6-hydroxymethyl-7,8-dihydropteridine diphosphate from 7,8-dihydroneopterin triphosphate
Step 3 of 4: dihydroneopterin aldolase (EC 4.1.2.25). Genes: AQ490_22685 (A0A0T6LS26)
  7,8-dihydroneopterin = 6-hydroxymethyl-7,8-dihydropterin + glycolaldehyde [RHEA:10540]
Step 4 of 4: 2-amino-4-hydroxy-6-hydroxymethyldihydropteridine diphosphokinase (EC 2.7.6.3). Genes: AQ490_22680 (A0A0T6LSM5)
  6-hydroxymethyl-7,8-dihydropterin + ATP = (7,8-dihydropterin-6-yl)methyl diphosphate + AMP + H(+) [RHEA:11412]

Sub-pathway: 7,8-dihydrofolate from 2-amino-4-hydroxy-6-hydroxymethyl-7,8-dihydropteridine diphosphate and 4-aminobenzoate
Step 1 of 2: dihydropteroate synthase (EC 2.5.1.15). Genes: AQ490_22695 (A0A0T6LT08)
  (7,8-dihydropterin-6-yl)methyl diphosphate + 4-aminobenzoate = 7,8-dihydropteroate + diphosphate [RHEA:19949]

Not placed at a step:
Other members. Genes: AQ490_09970 (A0A0T6LLW5)
